Riboflavin/FAD biosynthesis in Paeniclostridium sordellii AM370

Genome GCF_002865995.1 (Clostridia); 8 of 12 orthologous groups present.

- ribA, GTP cyclohydrolase II (COG0807; EC 3.5.4.25): RSJ16_RS11695 (WP_101508985.1, 398 aa)
- ArfB, 2-amino-5-formylamino-6-ribosylaminopyrimidin-4-one 5'-monophosphate deformylase (COG1402; EC 3.5.1.102): RSJ16_RS06115 (WP_021128518.1, 251 aa), RSJ16_RS10655 (WP_021129359.1, 249 aa)
- RibD1, Diaminohydroxyphosphoribosylaminopyrimidine deaminase (COG0117; EC 3.5.4.26): RSJ16_RS11705 (WP_101508986.1, 365 aa)
- RibD2, 5-amino-6-(5-phosphoribosylamino)uracil reductase (COG1985; EC 1.1.1.193): RSJ16_RS11705 (WP_101508986.1, 365 aa)
- RibB, 3,4-dihydroxy-2-butanone 4-phosphate synthase (COG0108; EC 4.1.99.12): RSJ16_RS11695 (WP_101508985.1, 398 aa)
- RibE, 6,7-dimethyl-8-ribityllumazine synthase (COG0054; EC 2.5.1.78): RSJ16_RS11690 (WP_101508984.1, 153 aa)
- RibC, Riboflavin synthase (COG0307; EC 2.5.1.9): RSJ16_RS11700 (WP_057587588.1, 218 aa)
- RibF1, FAD synthase (COG0196; EC 2.7.7.2): RSJ16_RS04335 (WP_055329570.1, 309 aa)
Not found in this genome: gch3 (COG2429), RibCA (COG1731), RifK (COG1339), RibL (COG0615)
